D-Amino acid metabolism - Epargyreus clarus
KEGG pathway eclr00470
Organism: Epargyreus clarus (Eukaryotes > Animals > Insects > Lepidoptera)
Genes are placed on KEGG's reference pathway by orthology. The organism may not use every step.
Only part of this genome's gene assignments is listed here.
Class: Metabolism > Metabolism of other amino acids

Reactions:
* cis-4-Hydroxy-D-proline => 1-Pyrroline-4-hydroxy-2-carboxylate. cis-4-Hydroxy-D-proline + Oxygen <=> 1-Pyrroline-4-hydroxy-2-carboxylate + Hydrogen peroxide (R04221, EC 1.4.3.3). Catalysed by D-amino-acid oxidase: Daao2 (140749045).
* D-Ornithine => 5-Amino-2-oxopentanoic acid. D-Ornithine + H2O + Oxygen <=> 5-Amino-2-oxopentanoic acid + Ammonia + Hydrogen peroxide (R02457, EC 1.4.3.3). Catalysed by D-amino-acid oxidase: Daao2.
* D-Arginine => 5-Guanidino-2-oxopentanoate. D-Arginine + H2O + Oxygen <=> 5-Guanidino-2-oxopentanoate + Ammonia + Hydrogen peroxide (R02923, EC 1.4.3.3). Catalysed by D-amino-acid oxidase: Daao2.
* D-Aspartate => Oxaloacetate. D-Aspartate + H2O + Oxygen <=> Oxaloacetate + Ammonia + Hydrogen peroxide (R00359, EC 1.4.3.1). Catalysed by D-aspartate oxidase: Daao1 (140757886).
* D-Glutamine => D-Glutamate. D-Glutamine + H2O <=> D-Glutamate + Ammonia (R01579, EC 3.5.1.2). Catalysed by glutaminase: GLS (140752156).
* D-Proline => 1-Pyrroline-2-carboxylate. D-Proline + Oxygen <=> 1-Pyrroline-2-carboxylate + Hydrogen peroxide (R02894, EC 1.4.3.3). Catalysed by D-amino-acid oxidase: Daao2.
